Pathway: Vancomycin resistance - Metallumcola ferriviriculae
KEGG pathway dbc01502
Organism: Metallumcola ferriviriculae (Prokaryotes > Bacteria > Clostridia > Metallumcola)
Genes are placed on KEGG's reference pathway by orthology. The organism may not use every step.
Only part of this genome's gene assignments is listed here.
Class: Human Diseases > Drug resistance: antimicrobial

Vancomycin (VCM) is a glycopeptide antibiotic agent that inhibits the synthesis of peptidolgycan in the production of bacterial cell walls. It is active in most Gram-positive bacteria and acts by binding to the D-Ala-D-Ala C-terminus of pentapeptide, thus blocking the addition of subunits to the peptidoglycan backbone. The resistance to VCM was first described among enterococci in the late 1980s in Europe. Subsequently, vancomycin-resistant enteococci (VRE) have been observed in many countries. The genes encoding resistance are carried on plasmids that can tranfer themselves from cell to cell and on tranponsons that can jump from plamids to the chromosome. Up to now, at least six resistance operon types are characterized, namely VanA, VanB, VanC, VanD, VanE and VanG. The VanA and VanB operons are detected on plasmids or in the chromosome, whereas the rest are found in the chromosome. In addition, Streptomyces, which is non-pathogenic, non-glycopeptide-producing actinomycete, also shows high-level resistance to VCM. In Streptomyces, novel genes (vanK and vanJ) are characterized with no counterparts found in the resistance clusters of pathogenic bacteria. The expression of vancomycin resistance pathway is induced by the VanS-VanR two component system, and D-Ala-D-Lac or D-Ala-D-Ser dipsipeptides are formed in place of D-Ala-D-Ala dipeptide. Thus, VCM cannot bind to pentadepsipeptide[D-Lac] or pentadepsipeptide[D-Ser]. The D-Ala-D-Lac variation shows high levels of resistance to VCM, especially in VanA type, wheras the D-Ala-D-Ser variation shows low levels of resistance. The modified pepidoglycan can interact with cross-linking enzymes (PBPs), thus cell wall is successfully formed.

## Genes
- mraY (MFMK1_001817): phospho-N-acetylmuramoyl-pentapeptide-transferase [K01000; EC 2.7.8.13]
- alr (MFMK1_000586): alanine racemase [K01775; EC 5.1.1.1]
- alr (MFMK1_003401): alanine racemase [K01775; EC 5.1.1.1]
- MFMK1_001816: UDP-N-acetylmuramoyl-tripeptide--D-alanyl-D-alanine ligase [K01929; EC 6.3.2.10]
- murG (MFMK1_001820): UDP-N-acetylglucosamine--N-acetylmuramyl-(pentapeptide) pyrophosphoryl-undecaprenol N-acetylglucosamine transferase [K02563; EC 2.4.1.227]
